One subsystem of EMBL GEMs Nocardia jejuensis NBRC 103114, a genome-scale metabolic model of Nocardia jejuensis NBRC 103114: 12 reactions and 4 genes.
The model file names no subsystems; reactions are grouped by the subsystem or pathway that their identifiers have in BiGG, VMH, KEGG or MetaCyc, so a group may be only a fragment of its pathway.

- 3 H+ + (S)-Methylmalonyl-CoA + 2 NADPH + Arachidic acid → CO2 + CoA + H2O + 2 NADP+ + Methyl behenic acid in the cytosol. FASm220, encoded by WP_067687312.1.
- 3 H+ + (S)-Methylmalonyl-CoA + 2 NADPH + Methyl behenic acid → CO2 + CoA + H2O + 2 NADP+ + Dimethyl lignoceric acid in the cytosol. FASm240, encoded by WP_067687312.1.
- 3 H+ + (S)-Methylmalonyl-CoA + 2 NADPH + Dimethyl lignoceric acid → CO2 + CoA + H2O + 2 NADP+ + Tri-methyl hexacosanoate in the cytosol. FASm260, encoded by WP_067687312.1.
- 3 H+ + (S)-Methylmalonyl-CoA + 2 NADPH + Tri-methyl hexacosanoate → CO2 + CoA + H2O + 2 NADP+ + Tetra-methyl octacosanoate in the cytosol. FASm280, encoded by WP_067687312.1.
- 2 H+ + 2 Tetra-methyl octacosanoate + Phthiocerol A → 2 H2O + Phthiocerol dimycocerosate A (Mtb) in the cytosol. PDIMAS, encoded by WP_067701408.1.
- Acyl carrier protein + Arachidyl coenzyme A ⇌ CoA + Eicosanoyl-ACP (n-C20:0) in the cytosol. ARACHTA, no gene assigned.
- 14 H+ + 2 Malonyl-CoA + 2 (S)-Methylmalonyl-CoA + 10 NADPH + Eicosanoyl-ACP (n-C20:0) → 2 CO2 + 4 CoA + 5 H2O + 10 NADP+ + Phthiocerol precursor bound ACP in the cytosol. PREPTHS, encoded by WP_067687312.1 and WP_084477675.1 and WP_084478339.1.
- H2O + Phthiocerol precursor bound ACP → Acyl carrier protein + H+ + Phthiocerol precursor in the cytosol. PREPHACPH, no gene assigned.
- Acyl carrier protein + Phthiocerol precursor bound coenzyme A ⇌ CoA + Phthiocerol precursor bound ACP in the cytosol. PREPTTA, no gene assigned.
- ATP + CoA + Phthiocerol precursor → AMP + Diphosphate + Phthiocerol precursor bound coenzyme A in the cytosol. FACOALPREPH, encoded by WP_067701408.1.
- H+ + Phthiocerol precursor → CO2 + Phthiodolone in the cytosol. PHTHDLS, no gene assigned.
- S-Adenosyl-L-methionine + NADPH + Phthiodolone → S-Adenosyl-L-homocysteine + NADP+ + Phthiocerol A in the cytosol. PHTHS, no gene assigned.

Subsystem: Membrane Metabolism